Organism: Fusarium tjaetaba. Proteins placed by automatic annotation (unreviewed entries).

Other members. Genes: FTJAE_8139 (A0A8H5RCS8)

Pathway: ergosterol biosynthesis (steroid metabolism) in Fusarium tjaetaba.
